Homologous recombination - Leucobacter coleopterorum
KEGG pathway leb03440
Organism: Leucobacter coleopterorum (Prokaryotes > Bacteria > Actinomycetota > Leucobacter)
The steps and any description are KEGG's general ones. This genome's genes are matched to them by orthology.
Only part of this genome's gene assignments is listed here.
Class: Genetic Information Processing > Replication and repair

Genes:
  ruvC (G7066_07200): crossover junction endodeoxyribonuclease RuvC [K01159; EC 3.1.21.10]
  dnaB (G7066_00315): replicative DNA helicase [K02314; EC 5.6.2.3]
  dnaN (G7066_00210): DNA polymerase III subunit beta [K02338; EC 2.7.7.7]
  holA (G7066_07880): DNA polymerase III subunit delta [K02340; EC 2.7.7.7]
  ssb (G7066_00300): single-strand DNA-binding protein [K03111]
  ssb (G7066_06180): single-strand DNA-binding protein [K03111]
  ruvB (G7066_07790): holliday junction DNA helicase RuvB [K03551; EC 5.6.2.4]
  recA (G7066_09785): recombination protein RecA [K03553]
  recO (G7066_07195): DNA repair protein RecO (recombination protein O) [K03584]
  recF (G7066_00205): DNA replication and repair protein RecF [K03629]
  recN (G7066_04265): DNA repair protein RecN (Recombination protein N) [K03631]
  recR (G7066_03475): recombination protein RecR [K06187]
